Pyridoxal phosphate biosynthesis in Brevundimonas subvibrioides ATCC 15264

Genome GCF_000144605.1 (Alphaproteobacteria); 5 of 8 orthologous groups present.

- PdxB, 4-phosphoerythronate dehydrogenase (COG1052; EC 1.1.1.290): BRESU_RS02890 (WP_013267995.1, 328 aa), BRESU_RS03610 (WP_013268141.1, 337 aa), BRESU_RS11495 (WP_013269726.1, 311 aa)
- dxs, Deoxyxylulose-5-phosphate synthase (COG1154; EC 2.2.1.7): BRESU_RS13925 (WP_013270199.1, 638 aa)
- pdxA, 4-hydroxy-L-threonine phosphate dehydrogenase PdxA (COG1995; EC 1.1.1.262): BRESU_RS12865 (WP_013269992.1, 331 aa)
- pdxJ, Pyridoxine 5'-phosphate synthase PdxJ (COG0854; EC 2.6.99.2): BRESU_RS09755 (WP_013269377.1, 255 aa)
- pdxH, Pyridoxine/pyridoxamine 5'-phosphate oxidase (COG0259; EC 1.4.3.5): BRESU_RS11585 (WP_013269745.1, 224 aa)
Not found in this genome: pdxK (COG2240), SNZ1 (COG0214), SNZ2 (COG0311)
